Organism: Homo sapiens

Predicted complexes listed under this subunit:
- [this subunit], WDFY1 [hu.MAP3]
- [this subunit], TTBK2 [hu.MAP3]
- PLEKHG5, [this subunit] [hu.MAP3]
- PLEKHG5, [this subunit], KCTD12 [hu.MAP3]
- GNB3, [this subunit], GNGT1, GNA12, WDFY1 [hu.MAP3]
- PLEKHG5, GNB3, [this subunit], GNGT1, GNA12 [hu.MAP3]
- PLEKHG5, GNB3, [this subunit], GNGT1, KCTD12 [hu.MAP3]
- DCLK1, SNAP91, SYP, GNAO1, MAPT, ATP4A, SYT1, [this subunit], STXBP1, VSNL1, GPM6B, CAMK2B, CRMP1, DPYSL3, DPYSL2, SYN2, DPYSL5, CAMK2A [hu.MAP]
- SNAP91, PRDM1, SYP, MAPT, LIPC, SYN1, ATP4A, [this subunit], STX1B, VSNL1, HMGCS1, CNTN1, GPM6B, CAMK2B, CRMP1, DPYSL3, H2BC13, CAMK2A [hu.MAP2]
- HMX2, DPYSL4, SYN3, DCLK1, EDIL3, SNAP91, MAPT, MAP2, NCAM1, SYN1, RAB3A, ATP4A, SYT1, CALB2, GRIA2, GPM6A, CDH13, [this subunit], SNAP25, STX1B, STXBP1, VSNL1, DNM1, CNTN1, GPM6B, DPYS, CRMP1, DPYSL3, OPCML, DPYSL2, DCLK2, TTLL6, SYN2, ART4, RAB3C, H2BC13, DPYSL5, SLC12A5, NTM, NDRG4, HPCAL4, SIGLEC9 [hu.MAP3]
- HAX1, DNM1L, DPYSL4, DCLK1, DCX, EDIL3, KIF5C, SNAP91, GLS, SYP, GNAO1, MAPT, MAP2, NCAM1, SYN1, RAB3A, ATP4A, SYT1, CALB2, L1CAM, SNCA, GRIA2, AMPH, RAB7A, GPM6A, CDH13, [this subunit], SNAP25, RAB10, RAB14, STX1B, NCALD, STXBP1, VSNL1, VAMP2, PPP3R1, HPCA, ANK2, CNTN1, GPM6B, CAMK2B, CRMP1, DPYSL3, SNCB, DPYSL2, STX1A, DGUOK, CAMKV, SYN2, H2BC13, DPYSL5, NAPB, EPB41L1, RAB6B, NTM, NUFIP1, NDRG4, HPCAL4, MAPRE3, CAMK2A [hu.MAP]

Subunit: GNG2